Organism: Aequorivita viscosa. Proteins placed by automatic annotation (unreviewed entries).

Member: glucose-6-phosphate isomerase (EC 5.3.1.9). Genes: pgi (SAMN04487908_10295, A0A1M6B3V7)
  alpha-D-glucose 6-phosphate = beta-D-fructose 6-phosphate [RHEA:11816]
Member: triose-phosphate isomerase (EC 5.3.1.1). Genes: tpiA (SAMN04487908_12058, A0A1M6KJQ5)
  D-glyceraldehyde 3-phosphate = dihydroxyacetone phosphate [RHEA:18585]
Member: phosphoenolpyruvate carboxykinase (ATP) (EC 4.1.1.49). Genes: pckA (SAMN04487908_12642, A0A1M6MB82)
  oxaloacetate + ATP = phosphoenolpyruvate + ADP + CO2 [RHEA:18617]
Member: pyruvate carboxylase (EC 6.4.1.1). Genes: SAMN04487908_11187 (A0A1M6HH41)
  hydrogencarbonate + pyruvate + ATP = oxaloacetate + ADP + phosphate + H(+) [RHEA:20844]

Pathway: gluconeogenesis (carbohydrate biosynthesis) in Aequorivita viscosa.
